PpGpp biosynthesis in Guptibacillus hwajinpoensis

Class: Purine metabolism. Proteins placed by automatic annotation (unreviewed entries).

Sub-pathway: ppGpp from GTP
Step 1 of 2: GTP diphosphokinase (EC 2.7.6.5). Genes: AB986_17065 (A0A0J6CMV4)
  GTP + ATP = guanosine 3'-diphosphate 5'-triphosphate + AMP [RHEA:22088]

Not placed at a step:
Other members. Genes: AB986_14190 (A0A0J6CLD3), AB986_06410 (A0A0J6D0L9)
